L-methionine biosynthesis via salvage pathway in Methanolobus vulcani

Class: Amino-acid biosynthesis. Proteins placed by automatic annotation (unreviewed entries).

Sub-pathway: S-methyl-5-thio-alpha-D-ribose 1-phosphate from S-methyl-5'-thioadenosine (phosphorylase route)
Step 1 of 1: S-methyl-5'-thioadenosine phosphorylase (EC 2.4.2.28). Genes: mtnP (SAMN04488589_1277, A0A7Z7AX18), mtnP (FKV42_07545, A0A7Z8P0U9)
  S-methyl-5'-thioadenosine + phosphate = 5-(methylsulfanyl)-alpha-D-ribose 1-phosphate + adenine [RHEA:11852]
